One subsystem of EMBL GEMs Vibrio nigripulchritudo SFn1, a genome-scale metabolic model of Vibrio nigripulchritudo SFn1: 8 reactions and 10 genes.
The model file names no subsystems; reactions are grouped by the subsystem or pathway that their identifiers have in BiGG, VMH, KEGG or MetaCyc, so a group may be only a fragment of its pathway.

- FADH2 + O2 + 4-Hydroxyphenylacetate => FAD + H2O + 3-4-Dihydroxyphenylacetate in the cytosol. 4 hydroxyphenylacetate 3 monooxygenase FADH2 (EC 1.14.14.9), encoded by thiD.
- O2 + 3-4-Dihydroxyphenylacetate => H+ + 2-Hydroxy-5-carboxymethylmuconate-Semialdehyde in the cytosol. 3 4 dihydroxyphenylacetate 2 3 dioxygenase (EC 1.13.11.15), encoded by WP_022562070.1.
- H2O + NAD+ + 2-Hydroxy-5-carboxymethylmuconate-Semialdehyde => 2 H+ + NADH + 5-Carboxymethyl-2-hydroxymuconate in the cytosol. 4 carboxy 2 hydroxymuconate 6 semialdehyde dehydrogenase (EC 1.2.1.60), encoded by WP_022550123.1.
- 5-Carboxymethyl-2-hydroxymuconate => 5-Carboxy-2-oxohept-3-enedioate in the cytosol. 5 carboxymethyl 2 hydroxymuconate delta isomerase (EC 5.3.3.10), encoded by WP_022562069.1.
- H+ + 5-Carboxy-2-oxohept-3-enedioate => CO2 + 2-Hydroxyhepta-2-4-dienedioate in the cytosol. 5 carboxy 2 oxohept 3 enedioate decarboxylation, encoded by WP_022550317.1 or WP_022561333.1 or WP_022562065.1.
- H2O + 2-Hydroxyhepta-2-4-dienedioate => 4-Hydroxy-2-ketopimelate in the cytosol. 2hh24dd hydratase, encoded by WP_022562063.1.
- 4-Hydroxy-2-ketopimelate => Pyruvate + Succinic semialdehyde in the cytosol. 4h2kpi Lyase (EC 4.1.2.52), encoded by WP_022562064.1.
- H+ + NADH + O2 + 4-Hydroxyphenylacetate => H2O + NAD+ + 3-4-Dihydroxyphenylacetate in the cytosol. 4 hydroxyphenylacetate 3 monooxygenase nadh (EC 1.14.14.9), encoded by thiD or hpaC.

Genes: WP_022562063.1, WP_022562064.1, thiD, WP_022550123.1, WP_022562069.1, WP_022562070.1, hpaC, WP_022550317.1, WP_022561333.1, WP_022562065.1

Subsystem: 4 hydroxyphenylacetate catabolism